Arginine biosynthesis - Sphingomonas piscis
KEGG pathway spii00220
Organism: Sphingomonas piscis (Prokaryotes > Bacteria > Alphaproteobacteria > Sphingomonas)
Derived from the reference map by orthology, which does not show that the pathway is active here.
Class: Metabolism > Amino acid metabolism

## Ornithine biosynthesis, glutamate => ornithine (module M00028, complete in this genome)
1. L-Glutamate => N-Acetyl-L-glutamate. Acetyl-CoA + L-Glutamate <=> CoA + N-Acetyl-L-glutamate (R00259, EC 2.3.1.1). Catalysed by glutamate N-acetyltransferase / amino-acid N-acetyltransferase: argJ (G7077_04620).
2. N-Acetyl-L-glutamate => N-Acetyl-L-glutamate 5-phosphate. ATP + N-Acetyl-L-glutamate <=> ADP + N-Acetyl-L-glutamate 5-phosphate (R02649, EC 2.7.2.8). Catalysed by acetylglutamate kinase: argB (G7077_04625).
3. N-Acetyl-L-glutamate 5-phosphate => N-Acetyl-L-glutamate 5-semialdehyde. N-Acetyl-L-glutamate 5-semialdehyde + Orthophosphate + NADP+ <=> N-Acetyl-L-glutamate 5-phosphate + NADPH + H+ (R03443, EC 1.2.1.38). Catalysed by N-acetyl-gamma-glutamyl-phosphate reductase: argC (G7077_04615).
4. N-Acetyl-L-glutamate 5-semialdehyde => N-Acetylornithine. N-Acetylornithine + 2-Oxoglutarate <=> N-Acetyl-L-glutamate 5-semialdehyde + L-Glutamate (R02283, EC 2.6.1.11). Catalysed by acetylornithine/N-succinyldiaminopimelate aminotransferase: G7077_01235.
5. N-Acetylornithine <=> L-Ornithine. N-Acetylornithine + L-Glutamate <=> L-Ornithine + N-Acetyl-L-glutamate (R02282, EC 2.3.1.35). Catalysed by glutamate N-acetyltransferase / amino-acid N-acetyltransferase: argJ.

## Arginine biosynthesis, glutamate => acetylcitrulline => arginine (module M00845, partly present)
1. L-Glutamate => N-Acetyl-L-glutamate. Reaction R00259 (argJ), as in step 1 of module M00028.
2. N-Acetyl-L-glutamate => N-Acetyl-L-glutamate 5-phosphate. Reaction R02649 (argB), as in step 2 of module M00028.
3. N-Acetyl-L-glutamate 5-phosphate => N-Acetyl-L-glutamate 5-semialdehyde. Reaction R03443 (argC), as in step 3 of module M00028.
4. N-Acetyl-L-glutamate 5-semialdehyde => N-Acetylornithine. Reaction R02283 (G7077_01235), as in step 4 of module M00028.
5. N-Acetylornithine + Carbamoyl phosphate => N-Acetyl-L-citrulline. Reaction R07245. No gene is listed for this step.
6. N-Acetyl-L-citrulline => L-Citrulline. Reaction R09107. No gene is listed for this step.
7. L-Citrulline + L-Aspartate => N-(L-Arginino)succinate. ATP + L-Citrulline + L-Aspartate <=> AMP + Diphosphate + N-(L-Arginino)succinate (R01954, EC 6.3.4.5). Catalysed by argininosuccinate synthase: G7077_06040.
8. N-(L-Arginino)succinate => L-Arginine + Fumarate. N-(L-Arginino)succinate <=> Fumarate + L-Arginine (R01086, EC 4.3.2.1). Catalysed by argininosuccinate lyase: argH (G7077_05925).

## Ornithine-ammonia cycle (module M00978, partly present)
1. Ammonia => L-Glutamine. ATP + L-Glutamate + Ammonia <=> ADP + Orthophosphate + L-Glutamine (R00253, EC 6.3.1.2). Catalysed by glutamine synthetase: glnA (G7077_01760).
2. L-Glutamine => Carbamoyl phosphate. 2 ATP + L-Glutamine + HCO3- + H2O <=> 2 ADP + Orthophosphate + L-Glutamate + Carbamoyl phosphate (R00575, EC 6.3.5.5). Catalysed by carbamoyl-phosphate synthase large subunit: carB (G7077_00575); carbamoyl-phosphate synthase small subunit: carA (G7077_00585).
3. Carbamoyl phosphate => L-Citrulline. Reaction R01398. No gene is listed for this step.
4. L-Citrulline => N-(L-Arginino)succinate. Reaction R01954 (G7077_06040), as in step 7 of module M00845.
5. N-(L-Arginino)succinate => L-Arginine. Reaction R01086 (argH), as in step 8 of module M00845.
6. L-Arginine => CO2 + Ammonia. Reaction R13308. No gene is listed for this step.

## Further reactions
- L-Glutamine => Ammonia. L-Glutamine + H2O <=> L-Glutamate + Ammonia (R00256, EC 3.5.1.2, 6.3.5.5). Catalysed by carbamoyl-phosphate synthase large subunit: carB; carbamoyl-phosphate synthase small subunit: carA; phosphoribosylformylglycinamidine synthase subunit PurQ / glutaminase: purQ (G7077_10825).

## Modules complete in this genome
- Ornithine biosynthesis, glutamate => ornithine (M00028)
